Gluconeogenesis in Niallia alba

Class: Carbohydrate biosynthesis. Proteins placed by automatic annotation (unreviewed entries).

Member: fructose-bisphosphatase (EC 3.1.3.11). Genes: fbp (HHU08_16310, A0A7Y0K9V8)
  beta-D-fructose 1,6-bisphosphate + H2O = beta-D-fructose 6-phosphate + phosphate [RHEA:11064]
Member: glucose-6-phosphate isomerase (EC 5.3.1.9). Genes: pgi (HHU08_18370, A0A7Y0KAN6)
  alpha-D-glucose 6-phosphate = beta-D-fructose 6-phosphate [RHEA:11816]
Member: triose-phosphate isomerase (EC 5.3.1.1). Genes: tpiA (HHU08_19250, A0A7Y0KAW6)
  D-glyceraldehyde 3-phosphate = dihydroxyacetone phosphate [RHEA:18585]
Member: L-serine ammonia-lyase (EC 4.3.1.17). Genes: sdaAB (HHU08_09835, A0A7Y0PLR1)
  L-serine = pyruvate + NH4(+) [RHEA:19169]
